Thiamine diphosphate biosynthesis in Mangrovibacterium marinum

Class: Cofactor biosynthesis. Proteins placed by automatic annotation (unreviewed entries).

Sub-pathway: 4-methyl-5-(2-phosphoethyl)-thiazole from 5-(2-hydroxyethyl)-4-methylthiazole
Step 1 of 1: hydroxyethylthiazole kinase (EC 2.7.1.50). Genes: thiM (C8N47_12641, A0A2T5BXR4)
  5-(2-hydroxyethyl)-4-methylthiazole + ATP = 4-methyl-5-(2-phosphooxyethyl)-thiazole + ADP + H(+) [RHEA:24212]

Sub-pathway: thiamine phosphate from 4-amino-2-methyl-5-diphosphomethylpyrimidine and 4-methyl-5-(2-phosphoethyl)-thiazole
Step 1 of 1: thiamine phosphate synthase (EC 2.5.1.3). Genes: thiE (C8N47_12642, A0A2T5BXP5)
  4-methyl-5-(2-phosphooxyethyl)-thiazole + 4-amino-2-methyl-5-(diphosphooxymethyl)pyrimidine + H(+) = thiamine phosphate + diphosphate [RHEA:22328]
  2-[(2R,5Z)-2-carboxy-4-methylthiazol-5(2H)-ylidene]ethyl phosphate + 4-amino-2-methyl-5-(diphosphooxymethyl)pyrimidine + 2 H(+) = thiamine phosphate + CO2 + diphosphate [RHEA:47844]
  2-(2-carboxy-4-methylthiazol-5-yl)ethyl phosphate + 4-amino-2-methyl-5-(diphosphooxymethyl)pyrimidine + 2 H(+) = thiamine phosphate + CO2 + diphosphate [RHEA:47848]
Step 1 of 1: thiamine phosphate synthase (EC 2.5.1.3). Genes: thiE (C8N47_13214, A0A2T5BX27)
  2-(2-carboxy-4-methylthiazol-5-yl)ethyl phosphate + 4-amino-2-methyl-5-(diphosphooxymethyl)pyrimidine + 2 H(+) = thiamine phosphate + CO2 + diphosphate [RHEA:47848]
  2-[(2R,5Z)-2-carboxy-4-methylthiazol-5(2H)-ylidene]ethyl phosphate + 4-amino-2-methyl-5-(diphosphooxymethyl)pyrimidine + 2 H(+) = thiamine phosphate + CO2 + diphosphate [RHEA:47844]
  4-methyl-5-(2-phosphooxyethyl)-thiazole + 4-amino-2-methyl-5-(diphosphooxymethyl)pyrimidine + H(+) = thiamine phosphate + diphosphate [RHEA:22328]

Sub-pathway: thiamine diphosphate from thiamine phosphate
Step 1 of 1: thiamine-phosphate kinase (EC 2.7.4.16). Genes: thiL (C8N47_12644, A0A2T5BXM5), thiL (C8N47_11932, A0A2T5BYM9)
  thiamine phosphate + ATP = thiamine diphosphate + ADP [RHEA:15913]

Not placed at a step:
Member: phosphomethylpyrimidine synthase (EC 4.1.99.17). Genes: thiC (C8N47_13216, A0A2T5BX71)
  5-amino-1-(5-phospho-beta-D-ribosyl)imidazole + S-adenosyl-L-methionine = 4-amino-2-methyl-5-(phosphooxymethyl)pyrimidine + CO + 5'-deoxyadenosine + formate + L-methionine + 3 H(+) [RHEA:24840]
Member: thiazole synthase (EC 2.8.1.10). Genes: thiG (C8N47_13213, A0A2T5BX15)
  [ThiS sulfur-carrier protein]-C-terminal-Gly-aminoethanethioate + 2-iminoacetate + 1-deoxy-D-xylulose 5-phosphate = [ThiS sulfur-carrier protein]-C-terminal Gly-Gly + 2-[(2R,5Z)-2-carboxy-4-methylthiazol-5(2H)-ylidene]ethyl phosphate + 2 H2O + H(+) [RHEA:26297]
